One subsystem of EMBL GEMs Exiguobacterium sibiricum 255 15, a genome-scale metabolic model of Exiguobacterium sibiricum 255 15: 7 reactions and 12 genes.
The model file names no subsystems; reactions are grouped by the subsystem or pathway that their identifiers have in BiGG, VMH, KEGG or MetaCyc, so a group may be only a fragment of its pathway.

1. 3-hydroxyacyl-CoA dehydratase (3-hydroxyisobutyryl-CoA) (mitochondria), EC 4.2.1.17
   H2O + 2-Methylprop-2-enoyl-CoA → (S)-3-Hydroxyisobutyryl-CoA  (cytosol)

2. 2 Methylprop 2 enoyl CoA  2 Methylbut 2 enoyl CoA, EC 4.2.1.17
   H2O + Trans-2-Methylbut-2-enoyl-CoA ⇌ (S)-3-Hydroxy-2-methylbutyryl-CoA  (cytosol)
   Genes: WP_012369306.1

3. 3 hydroxyacyl CoA dehydrogenase  2 Methylacetoacetyl CoA, EC 1.1.1.35
   NAD+ + (S)-3-Hydroxy-2-methylbutyryl-CoA ⇌ H+ + NADH + 2-Methyl-3-acetoacetyl-CoA  (cytosol)
   Genes: WP_012371220.1

4. 2-Methylacetyl-CoA thiolase, EC 2.3.1.9
   CoA + 2-Methyl-3-acetoacetyl-CoA → Acetyl-CoA + Propanoyl-CoA  (cytosol)
   Genes: WP_012370075.1 or WP_012371219.1

5. 2-oxoisovalerate dehydrogenase (acylating; 4-methyl-2-oxopentaoate), EC 1.2.1.25
   4-Methyl-2-oxopentanoate + CoA + NAD+ → CO2 + NADH + Isovaleryl-CoA  (cytosol)
   Genes: (WP_012369291.1 and WP_012369292.1 and WP_012369293.1 and WP_012371745.1) or (WP_012369822.1 and WP_012369823.1 and WP_012369824.1 and WP_012369825.1)

6. 2-oxoisovalerate dehydrogenase (acylating; 3-methyl-2-oxobutanoate), EC 1.2.1.25
   3-Methyl-2-oxobutanoate + CoA + NAD+ → CO2 + NADH + Isobutyryl-CoA  (cytosol)
   Genes: (WP_012369291.1 and WP_012369292.1 and WP_012369293.1 and WP_012371745.1) or (WP_012369822.1 and WP_012369823.1 and WP_012369824.1 and WP_012369825.1)

7. 2-oxoisovalerate dehydrogenase (acylating; 3-methyl-2-oxopentanoate), EC 1.2.1.25
   (S)-3-Methyl-2-oxopentanoate + CoA + NAD+ → CO2 + NADH + 2-Methylbutanoyl-CoA  (cytosol)
   Genes: (WP_012369291.1 and WP_012369292.1 and WP_012369293.1 and WP_012371745.1) or (WP_012369822.1 and WP_012369823.1 and WP_012369824.1 and WP_012369825.1)

Genes: WP_012369306.1, WP_012371220.1, WP_012370075.1, WP_012371219.1, WP_012369291.1, WP_012369292.1, WP_012369293.1, WP_012371745.1, WP_012369822.1, WP_012369823.1, WP_012369824.1, WP_012369825.1

Subsystem: Valine, leucine and isoleucine degradation